# Biosynthesis of various plant secondary metabolites - Buchnera aphidicola F009 (Myzus persicae)
KEGG pathway bapf00999
Organism: Buchnera aphidicola F009 (Myzus persicae) (Prokaryotes > Bacteria > Enterobacteria > Buchnera)
The steps and any description are KEGG's general ones. This genome's genes are matched to them by orthology.
Class: Metabolism > Biosynthesis of other secondary metabolites

[Reactions]
- L-Methionine => S-Adenosyl-L-methionine. Orthophosphate + Diphosphate + S-Adenosyl-L-methionine <=> ATP + L-Methionine + H2O (R00177, EC 2.5.1.6). Catalysed by S-adenosylmethionine synthetase: metk (BUMPF009_CDS00191).
- 3-Dehydroshikimate => 3,5-Dehydroshikimate. 3-Dehydroshikimate + NADP+ <=> 3,5-Dehydroshikimate + NADPH + H+ (R12885, EC 1.1.1.25). Catalysed by shikimate dehydrogenase: aroe (BUMPF009_CDS00109).
